Cellular respiration > glycolysis > cytosolic glycolysis > phosphofructokinase activities > pyrophosphate-dependent phosphofructokinase
Selaginella moellendorffii, MapMan bin assignment (PLAZA 5.0)

Identifier: 2.1.1.1.2
Parent bin: Cellular respiration > glycolysis > cytosolic glycolysis > phosphofructokinase activities

Genes assigned to this bin (2):
- SMO115G0046
- SMO270G0037
